UTP and CTP dephosphorylation I

Organism: Chlamydomonas reinhardtii
Source: ChlamyCyc 9.0 (computationally predicted pathway/genome database)

Steps:
1. ATP + UTP + L-glutamine + H2O => 2 H+ + ADP + phosphate + CTP + L-glutamate (EC 6.3.4.2; CTPSYN-RXN)
   enzyme: CTP synthetase, encoded by Cre09.g406050; evidence: computational
2. 2 H2O + CTP => 2 H+ + 2 phosphate + CMP (EC 3.6.1.5; RXN-12200)
   no enzyme is linked to this step in the database
3. CMP + H2O => cytidine + phosphate (EC 3.1.3.91, 3.1.3.5; RXN-14026)
   no enzyme is linked to this step in the database
4. 2 H2O + UTP => 2 H+ + 2 phosphate + UMP (EC 3.6.1.5; RXN-12199)
   no enzyme is linked to this step in the database
5. UMP + H2O => uridine + phosphate (EC 3.1.3.5; RXN-14025)
   no enzyme is linked to this step in the database

Genes (12): Cre09.g406050, Cre13.g573150, Cre03.g180550, Cre03.g171600, Cre03.g180600, Cre03.g180450, Cre10.g436500, Cre10.g456900, Cre12.g524700, Cre07.g330600, Cre06.g273500, Cre03.g171200

Identifier: PWY-7185
Synonyms: pyrimidine nucleotides dephosphorylation
Pathway class: UTP and CTP Dephosphorylation
Linked pathways: UTP -> superpathway of pyrimidine ribonucleotides de novo biosynthesis
Evidence: computational

Summary:
Supporting evidence for this pathway in Chlamydomonas reinhardtii: This pathway is on the list of Accept-If-Predicted Pathways (AIPP) generated for the COMET project, which includes pathways that are present widely throughout the plant kingdom. The AIPP list contains pathways that are automatically accepted if they are predicted for any plant species database. However, AIPP pathways are not automatically imported into databases if they are not predicted by the Pathologic program.

Summary from MetaCyc:

General Background

The de novo pathway of pyrimidine nucleotide synthesis produces only the uridine ribonucleotide UMP. All other ribo- and deoxyribonucleotides have to be derived from that nucleotide. Neither UMP nor UDP can be directly converted to CMP or CDP, respectively. The only uridine-based nucleotide that can be converted to a cytidine-based nucleotide is the triphosphate form UTP. Thus the conversion of uridine-based nucleotides to cytidine-based nucleotides involves the phosphorylation of the de novo-synthesized UMP to UTP and its conversion to CTP (see UTP and CTP de novo biosynthesis). Since the mono- and diphosphate forms are essential for protein and lipid glycosylation reactions (for example, in compounds such as (2R)-CDP-glycerol and CMP-3-deoxy-β-D-manno-octulosonate), nucleotide triphosphates need to be dephosphorylated to the mono- and diphosphate forms.

There are many enzymes that catalyze phosphorylation, dephosphorylation, and amination of pyrimidine nucleotides, and these enzymes are often restricted to specific taxonomic groups. Thus, several pathway variants exist in MetaCyc to describe these transformations.

About This Pathway

This pathway is predicted to occur only in eukaryotes and thermophilic bacteria and archaea, since one of its key enzymes, EC 3.6.1.15, nucleoside-triphosphatase, is not present in mesophilic bacteria (note that in this pathway display, the reactions of this enzyme are actually labeled as [EC 3.6.1.5]). This enzyme removes the terminal phosphate group from nucleoside triphosphates, generating the corresponding diphophates.

Even though the enzymes EC 6.3.4.2, CTP synthase, and EC 3.1.3.5, 5′-nucleotidase, have not been studied in plants at this time, they are predicted to function in them [PMID 16669783].
